# RNA degradation - Rummeliibacillus stabekisii
KEGG pathway rst03018
Organism: Rummeliibacillus stabekisii (Prokaryotes > Bacteria > Bacilli > Rummeliibacillus)
The steps and any description are KEGG's general ones. This genome's genes are matched to them by orthology.
Only part of this genome's gene assignments is listed here.
Class: Genetic Information Processing > Folding, sorting and degradation

The correct processing, quality control and turnover of cellular RNA molecules are critical to many aspects in the expression of genetic information. In eukaryotes, two major pathways of mRNA decay exist and both pathways are initiated by poly(A) shortening of the mRNA. In the 5' to 3' pathway, this is followed by decapping which then permits the 5' to 3' exonucleolytic degradation of transcripts. In the 3' to 5' pathway, the exosome, a large multisubunit complex, plays a key role. The exosome exists in archaeal cells, too. In bacteria, endoribonuclease E, a key enzyme involved in RNA decay and processing, organizes a protein complex called degradosome. RNase E or R interacts with the phosphate-dependent exoribonuclease polynucleotide phosphorylase, DEAD-box helicases, and additional factors in the RNA-degrading complex.

[Genes]
* ATY39_09080: ATP-dependent 6-phosphofructokinase [K00850; EC 2.7.1.11]
* ATY39_03220: polyribonucleotide nucleotidyltransferase [K00962; EC 2.7.7.8]
* eno (ATY39_10285): phosphopyruvate hydratase [K01689; EC 4.2.1.11]
* ATY39_16775: transcription termination factor Rho [K03628]
* ATY39_03675: ATP-dependent DNA helicase [K03654; EC 5.6.2.4]
* ATY39_06310: ATP-dependent DNA helicase RecQ [K03654; EC 5.6.2.4]
* ATY39_03430: RNA-binding protein Hfq [K03666]
* dnaK (ATY39_04215): molecular chaperone DnaK [K04043]
* groEL (ATY39_12420): molecular chaperone GroEL [K04077; EC 5.6.1.7]
* ATY39_12610: DEAD/DEAH box helicase [K05592; EC 5.6.2.7]
* ATY39_10255: ribonuclease R [K12573; EC 3.1.13.1]
* ATY39_03255: Zn-dependent hydrolase [K12574; EC 3.1.-.-]
